AGORA2 Yersinia bercovieri ATCC 43970: Ascorbate and aldarate metabolism
Organism: Yersinia bercovieri ATCC 43970
5 reactions and 6 genes.

1. 2-Dehydro-3-deoxy-L-arabinonate hydro-lyase, EC 4.2.1.43
   2-Dehydro-3-deoxy-L-pentonate → 2,5-Dioxopentanoate + Water  (cytosol)
   Genes: g.1013.peg.3644 or g.1013.peg.3289

2. galactarate dehydratase, EC 4.2.1.42
   D-Galactarate → 5-Dehydro-4-deoxy-D-glucarate + Water  (cytosol)
   Genes: g.1013.peg.1225 or g.1013.peg.1310

3. 5-Dehydro-4-deoxy-D-glucarate hydro-lyase (decarboxylating), irreversible
   5-Dehydro-4-deoxy-D-glucarate + proton → 2,5-Dioxopentanoate + Carbon dioxide + Water  (cytosol)
   Genes: g.1013.peg.3352

4. 5-dehydro-4-deoxyglucarate aldolase, EC 4.1.2.20
   5-Dehydro-4-deoxy-D-glucarate → 2-Hydroxy-3-oxopropanoate + Pyruvate  (cytosol)
   Genes: g.1013.peg.1837

5. 2-dehydro-3-deoxyglucarate aldolase (EC 4.1.2.20)
   2-Hydroxy-3-oxopropanoate + Pyruvate ⇌ 2-Dehydro-3-deoxy-D-glucarate  (cytosol)
   Genes: g.1013.peg.1837

Genes: g.1013.peg.3644, g.1013.peg.3289, g.1013.peg.1837, g.1013.peg.3352, g.1013.peg.1225, g.1013.peg.1310